A KEGG organism pathway
Organism: Phaeobacter sp. G2 (Prokaryotes > Bacteria > Alphaproteobacteria > Phaeobacter)
Projected from a reference pathway through KEGG orthologs, so not all of it need apply to this organism.

[Reactions]
  1D-myo-Inositol 3-phosphate => myo-Inositol. 1D-myo-Inositol 3-phosphate + H2O <=> myo-Inositol + Orthophosphate (R01187, EC 3.1.3.25). Catalysed by myo-inositol-1(or 4)-monophosphatase: N1037_01425, N1037_14140.
  Inositol 1-phosphate => myo-Inositol. Inositol 1-phosphate + H2O <=> myo-Inositol + Orthophosphate (R01185, EC 3.1.3.25). Catalysed by myo-inositol-1(or 4)-monophosphatase: N1037_01425, N1037_14140.
  3-Oxopropanoate => Acetyl-CoA. 3-Oxopropanoate + CoA + NAD+ <=> Acetyl-CoA + CO2 + NADH + H+ (R00705, EC 1.2.1.18, 1.2.1.27). Catalysed by malonate-semialdehyde dehydrogenase (acetylating) / methylmalonate-semialdehyde dehydrogenase: N1037_12715.
  3-Oxopropanoate => Acetyl-CoA. 3-Oxopropanoate + CoA + NADP+ <=> Acetyl-CoA + CO2 + NADPH + H+ (R00706, EC 1.2.1.18). Catalysed by malonate-semialdehyde dehydrogenase (acetylating) / methylmalonate-semialdehyde dehydrogenase: N1037_12715.
  Glycerone phosphate => D-Glyceraldehyde 3-phosphate. D-Glyceraldehyde 3-phosphate <=> Glycerone phosphate (R01015, EC 5.3.1.1). Catalysed by triosephosphate isomerase (TIM): tpiA (N1037_09800).
  myo-Inositol 4-phosphate => myo-Inositol. myo-Inositol 4-phosphate + H2O <=> myo-Inositol + Orthophosphate (R01186, EC 3.1.3.25). Catalysed by myo-inositol-1(or 4)-monophosphatase: N1037_01425, N1037_14140.

The pathway described above: Inositol phosphate metabolism - Phaeobacter sp. G2
KEGG pathway phae00562
Class: Metabolism > Carbohydrate metabolism
